XMP biosynthesis via salvage pathway in Dorea phocaeensis

Class: Purine metabolism. Proteins placed by automatic annotation (unreviewed entries).

Sub-pathway: XMP from xanthine
Step 1 of 1: xanthine phosphoribosyltransferase (EC 2.4.2.22). Genes: xpt (G5A66_02695, A0A850HHE3)
  XMP + diphosphate = xanthine + 5-phospho-alpha-D-ribose 1-diphosphate [RHEA:10800]
